Two-component system - Spiroplasma phoeniceum
KEGG pathway sphh02020
Organism: Spiroplasma phoeniceum (Prokaryotes > Bacteria > Mycoplasmatota > Spiroplasma)
Derived from the reference map by orthology, which does not show that the pathway is active here.
Class: Environmental Information Processing > Signal transduction

## Genes
- SDAV_00727: ABC-type phosphate transport system substrate-binding protein [K02040]
- dnaA (SDAV_001): chromosomal replication initiator protein DnaA [K02313]
